Pathway: alpha-Linolenic acid metabolism - Fulvivirga lutea
KEGG pathway fuv00592
Organism: Fulvivirga lutea (Prokaryotes > Bacteria > Bacteroidota > Fulvivirga)
Projected from a reference pathway through KEGG orthologs, so not all of it need apply to this organism.
Class: Metabolism > Lipid metabolism

Reactions
* 3-Oxo-OPC8-CoA => OPC6-CoA. OPC6-CoA + Acetyl-CoA <=> CoA + 3-Oxo-OPC8-CoA (R07891, EC 2.3.1.16). Catalysed by acetyl-CoA acyltransferase: JR347_03340.
* 3-Oxo-OPC6-CoA => OPC4-CoA. OPC4-CoA + Acetyl-CoA <=> CoA + 3-Oxo-OPC6-CoA (R07895, EC 2.3.1.16). Catalysed by acetyl-CoA acyltransferase: JR347_03340.
* 3-Oxo-OPC4-CoA => (+)-7-Isojasmonic acid CoA. (+)-7-Isojasmonic acid CoA + Acetyl-CoA <=> CoA + 3-Oxo-OPC4-CoA (R07899, EC 2.3.1.16). Catalysed by acetyl-CoA acyltransferase: JR347_03340.

Compounds on the reference map, across all species
Phosphatidylcholine; (9S,13S,15Z)-12-Oxophyto-10,15-dienoate; (9Z,15Z)-(13S)-12,13-Epoxyoctadeca-9,11,15-trienoic acid; (9S,13S,15Z)-12-Oxo-10,11-dihydrophyto-15-enoate; 13(S)-HPOT; (9Z,12Z,15Z)-Octadecatrienoic acid; (-)-Jasmonic acid; 3-Hexenol; Methyl jasmonate; Stearidonic acid; Traumatic acid; Traumatin; 3-Hexenal; 12-Oxo-9(Z)-dodecenoic acid; 13(S)-HOT; (+)-7-Isojasmonic acid; (+)-7-Isomethyljasmonate; Etherolenic acid; Colnelenic acid; 9(S)-HPOT; 9-Oxononanoic acid; 3,6-Nonadienal; 9,10-EOT; 10-OPDA; 9(S)-HOT; OPC8-CoA; trans-2-Enoyl-OPC8-CoA; 3-Oxo-OPC8-CoA; OPC6-CoA; trans-2-Enoyl-OPC6-CoA; 3-Oxo-OPC6-CoA; OPC4-CoA; trans-2-Enoyl-OPC4-CoA; 3-Oxo-OPC4-CoA; (+)-7-Isojasmonic acid CoA; 2(R)-HPOT; 2(R)-HOT; Heptadecatrienal; Norlinolenic acid; Volicitin; 17-Hydroxylinolenic acid; (3Z)-Hex-3-en-1-yl acetate; 9-Hydroxy-12-oxo-10(E),15(Z)-octadecadienoic acid; 9-Hydroxy-12-oxo-15(Z)-octadecenoic acid
